Organism: Leptothrix cholodnii SP-6. Proteins placed by automatic annotation (unreviewed entries).

Sub-pathway: L-cysteine from L-serine
Step 2 of 2: cysteine synthase (EC 2.5.1.47). Genes: Lcho_0664 (B1XZU3), Lcho_3398 (B1Y300)
  O-acetyl-L-serine + hydrogen sulfide = L-cysteine + acetate [RHEA:14829]

Pathway: L-cysteine biosynthesis (amino-acid biosynthesis) in Leptothrix cholodnii SP-6.
